A KEGG organism pathway
Organism: Bombus fervidus (golden northern bumble bee)
The steps and any description are KEGG's general ones. This genome's genes are matched to them by orthology.
Only part of this genome's gene assignments is listed here.

[Reactions]
* UDP-alpha-D-galactose + Procollagen 5-hydroxy-L-lysine <=> UDP + 5-(D-Galactosyloxy)-L-lysine-procollagen (R03380, EC 2.4.1.50). Catalysed by collagen beta-1,O-galactosyltransferase: LOC139997927 (139997927).
* UDP-D-galactose + Tn antigen <=> UDP + Thomsen-Friedenreich antigen (R05908, EC 2.4.1.122). Catalysed by glycoprotein-N-acetylgalactosamine 3-beta-galactosyltransferase: C1galta (139987575).
* GDP-L-fucose + [Protein]-L-serine <=> GDP + G13052 (R09295, EC 2.4.1.221). Catalysed by peptide-O-fucosyltransferase: O-fut1 (139985860).
* UDP-N-acetyl-D-glucosamine + G13052 <=> UDP + G13053 (R09296, EC 2.4.1.222). Catalysed by fringe: Fng (139994242).

Name of this pathway: Other types of O-glycan biosynthesis - Bombus fervidus (golden northern bumble bee)
KEGG pathway bfer00514
Class: Metabolism > Glycan biosynthesis and metabolism
